Trehalose biosynthesis in Asanoa hainanensis

Class: Glycan biosynthesis. Proteins placed by automatic annotation (unreviewed entries).

Member: trehalose-phosphatase (EC 3.1.3.12). Genes: SAMN05421812_103569 (A0A239KI05)
  alpha,alpha-trehalose 6-phosphate + H2O = alpha,alpha-trehalose + phosphate [RHEA:23420]
Other members. Genes: SAMN05421812_111138 (A0A239NWI1)
